Cell cycle organisation > mitosis and meiosis > meiotic recombination > meiotic crossover > class I interference-sensitive crossover pathway > accessory protein (BVF1)
Aquilegia oxysepala, MapMan bin assignment (PLAZA 5.0)

Identifier: 13.3.5.5.1.9
Parent bin: Cell cycle organisation > mitosis and meiosis > meiotic recombination > meiotic crossover > class I interference-sensitive crossover pathway

Genes assigned to this bin (1):
- Aqoxy2G03310
